Cellular respiration > tricarboxylic acid cycle > succinyl-CoA ligase heterodimer > subunit alpha
Eragrostis curvula, MapMan bin assignment (PLAZA 5.0)

Identifier: 2.3.5.1
Parent bin: Cellular respiration > tricarboxylic acid cycle > succinyl-CoA ligase heterodimer

Genes assigned to this bin (2):
- EJB05_11608
- EJB05_11616
